CDP-diacylglycerol biosynthesis in Actinoplanes philippinensis

Class: Phospholipid metabolism. Proteins placed by automatic annotation (unreviewed entries).

Sub-pathway: CDP-diacylglycerol from sn-glycerol 3-phosphate
Step 3 of 3: phosphatidate cytidylyltransferase (EC 2.7.7.41). Genes: SAMN05421541_113261 (A0A1I2JTA5)
  a 1,2-diacyl-sn-glycero-3-phosphate + CTP + H(+) = a CDP-1,2-diacyl-sn-glycerol + diphosphate [RHEA:16229]
